ecModel (Yeast-Species-GEMs, ec_Saccharomyces_cerevisiae_GEM): Glycerophospholipid metabolism (part 11 of 11)
Organism: Saccharomyces cerevisiae S288C
1191 reactions and 42 genes.

1105. MLCL (1-16:0, 2-18:1, 4-18:1):PC (1-16:1, 2-18:1) acyltransferase, mitochondrial membrane (reversible) (No1) (r_2793_REVNo1)
   1-acylglycerophosphocholine (16:1) [mitochondrial membrane] + cardiolipin (1-16:0, 2-18:1, 3-18:1, 4-18:1) [mitochondrial membrane] + 8.2305e-06 prot_Q06510 [cytoplasm] -> monolysocardiolipin (1-16:0, 2-18:1, 4-18:1) [mitochondrial membrane] + phosphatidylcholine (1-16:1, 2-18:1) [mitochondrial membrane]
   Genes: TAZ1

1106. MLCL (1-16:0, 2-18:1, 4-18:1):PC (1-18:1, 2-18:1) acyltransferase, mitochondrial membrane (No1) (r_2795No1)
   monolysocardiolipin (1-16:0, 2-18:1, 4-18:1) [mitochondrial membrane] + phosphatidylcholine (1-18:1, 2-18:1) [mitochondrial membrane] + 8.2305e-06 prot_Q06510 [cytoplasm] -> 1-acylglycerophosphocholine (18:1) [mitochondrial membrane] + cardiolipin (1-16:0, 2-18:1, 3-18:1, 4-18:1) [mitochondrial membrane]
   Genes: TAZ1

1107. MLCL (1-16:1, 2-18:1, 4-18:1):PC (1-18:1, 2-18:1) acyltransferase, mitochondrial membrane (reversible) (No1) (r_2811_REVNo1)
   1-acylglycerophosphocholine (18:1) [mitochondrial membrane] + cardiolipin (1-16:1, 2-18:1, 3-18:1, 4-18:1) [mitochondrial membrane] + 8.2305e-06 prot_Q06510 [cytoplasm] -> monolysocardiolipin (1-16:1, 2-18:1, 4-18:1) [mitochondrial membrane] + phosphatidylcholine (1-18:1, 2-18:1) [mitochondrial membrane]
   Genes: TAZ1

1108. MLCL (1-16:1, 2-18:1, 4-18:1):PC (1-18:1, 2-18:1) acyltransferase, mitochondrial membrane (No1) (r_2811No1)
   monolysocardiolipin (1-16:1, 2-18:1, 4-18:1) [mitochondrial membrane] + phosphatidylcholine (1-18:1, 2-18:1) [mitochondrial membrane] + 8.2305e-06 prot_Q06510 [cytoplasm] -> 1-acylglycerophosphocholine (18:1) [mitochondrial membrane] + cardiolipin (1-16:1, 2-18:1, 3-18:1, 4-18:1) [mitochondrial membrane]
   Genes: TAZ1

1109. MLCL (1-16:1, 2-18:1, 4-18:1):PC (1-16:0, 2-18:1) acyltransferase, mitochondrial membrane (reversible) (No1) (r_2808_REVNo1)
   1-acylglycerophosphocholine (16:0) [mitochondrial membrane] + cardiolipin (1-16:1, 2-18:1, 3-18:1, 4-18:1) [mitochondrial membrane] + 8.2305e-06 prot_Q06510 [cytoplasm] -> monolysocardiolipin (1-16:1, 2-18:1, 4-18:1) [mitochondrial membrane] + phosphatidylcholine (1-16:0, 2-18:1) [mitochondrial membrane]
   Genes: TAZ1

1110. MLCL (1-16:1, 2-18:1, 4-18:1):PC (1-16:1, 2-18:1) acyltransferase, mitochondrial membrane (reversible) (No1) (r_2809_REVNo1)
   1-acylglycerophosphocholine (16:1) [mitochondrial membrane] + cardiolipin (1-16:1, 2-18:1, 3-18:1, 4-18:1) [mitochondrial membrane] + 8.2305e-06 prot_Q06510 [cytoplasm] -> monolysocardiolipin (1-16:1, 2-18:1, 4-18:1) [mitochondrial membrane] + phosphatidylcholine (1-16:1, 2-18:1) [mitochondrial membrane]
   Genes: TAZ1

1111. MLCL (1-16:1, 2-18:1, 4-18:1):PC (1-18:0, 2-18:1) acyltransferase, mitochondrial membrane (reversible) (No1) (r_2810_REVNo1)
   1-acylglycerophosphocholine (18:0) [mitochondrial membrane] + cardiolipin (1-16:1, 2-18:1, 3-18:1, 4-18:1) [mitochondrial membrane] + 8.2305e-06 prot_Q06510 [cytoplasm] -> monolysocardiolipin (1-16:1, 2-18:1, 4-18:1) [mitochondrial membrane] + phosphatidylcholine (1-18:0, 2-18:1) [mitochondrial membrane]
   Genes: TAZ1

1112. MLCL (1-16:0, 2-18:1, 4-18:1):PC (1-18:0, 2-18:1) acyltransferase, mitochondrial membrane (reversible) (No1) (r_2794_REVNo1)
   1-acylglycerophosphocholine (18:0) [mitochondrial membrane] + cardiolipin (1-16:0, 2-18:1, 3-18:1, 4-18:1) [mitochondrial membrane] + 8.2305e-06 prot_Q06510 [cytoplasm] -> monolysocardiolipin (1-16:0, 2-18:1, 4-18:1) [mitochondrial membrane] + phosphatidylcholine (1-18:0, 2-18:1) [mitochondrial membrane]
   Genes: TAZ1

1113. CL (1-16:0, 2-16:1, 3-16:0, 4-16:1) phospholipase (3-position), mitochondrial membrane (No1) (r_2602No1)
   H2O [mitochondrial membrane] + cardiolipin (1-16:0, 2-16:1, 3-16:0, 4-16:1) [mitochondrial membrane] + 1.7253e-06 prot_P53264 [cytoplasm] -> H+ [mitochondrial membrane] + palmitate [mitochondrial membrane] + monolysocardiolipin (1-16:0, 2-16:1, 4-16:1) [mitochondrial membrane]
   Genes: CLD1

1114. CL synthase (1-16:1, 2-16:1, 3-16:0, 4-16:1), mitochondrial membrane (No1) (r_2554No1)
   CDP-diacylglycerol (1-16:1, 2-16:1) [mitochondrial membrane] + phosphatidylglycerol (1-16:0, 2-16:1) [mitochondrial membrane] + 0.13537 prot_Q07560 [cytoplasm] -> H+ [mitochondrial membrane] + CMP [mitochondrial membrane] + cardiolipin (1-16:1, 2-16:1, 3-16:0, 4-16:1) [mitochondrial membrane]
   Genes: CRD1

1115. CL synthase (1-18:0, 2-16:1, 3-16:0, 4-16:1), mitochondrial membrane (No1) (r_2560No1)
   CDP-diacylglycerol (1-18:0, 2-16:1) [mitochondrial membrane] + phosphatidylglycerol (1-16:0, 2-16:1) [mitochondrial membrane] + 0.13537 prot_Q07560 [cytoplasm] -> H+ [mitochondrial membrane] + CMP [mitochondrial membrane] + cardiolipin (1-18:0, 2-16:1, 3-16:0, 4-16:1) [mitochondrial membrane]
   Genes: CRD1

1116. CL (1-18:0, 2-16:1, 3-16:0, 4-16:1) phospholipase (1-position), mitochondrial membrane (No1) (r_2590No1)
   H2O [mitochondrial membrane] + cardiolipin (1-18:0, 2-16:1, 3-16:0, 4-16:1) [mitochondrial membrane] + 1.7253e-06 prot_P53264 [cytoplasm] -> H+ [mitochondrial membrane] + monolysocardiolipin (2-16:1, 3-16:0, 4-16:1) [mitochondrial membrane] + stearate [mitochondrial membrane]
   Genes: CLD1

1117. CL (1-18:0, 2-16:1, 3-16:0, 4-16:1) phospholipase (3-position), mitochondrial membrane (No1) (r_2608No1)
   H2O [mitochondrial membrane] + cardiolipin (1-18:0, 2-16:1, 3-16:0, 4-16:1) [mitochondrial membrane] + 1.7253e-06 prot_P53264 [cytoplasm] -> H+ [mitochondrial membrane] + palmitate [mitochondrial membrane] + monolysocardiolipin (1-18:0, 2-16:1, 4-16:1) [mitochondrial membrane]
   Genes: CLD1

1118. CL synthase (1-18:1, 2-16:1, 3-16:0, 4-16:1), mitochondrial membrane (No1) (r_2566No1)
   CDP-diacylglycerol (1-18:1, 2-16:1) [mitochondrial membrane] + phosphatidylglycerol (1-16:0, 2-16:1) [mitochondrial membrane] + 0.13537 prot_Q07560 [cytoplasm] -> H+ [mitochondrial membrane] + CMP [mitochondrial membrane] + cardiolipin (1-18:1, 2-16:1, 3-16:0, 4-16:1) [mitochondrial membrane]
   Genes: CRD1

1119. CL synthase (1-16:0, 2-18:1, 3-16:0, 4-16:1), mitochondrial membrane (No1) (r_2572No1)
   CDP-diacylglycerol (1-16:0, 2-18:1) [mitochondrial membrane] + phosphatidylglycerol (1-16:0, 2-16:1) [mitochondrial membrane] + 0.13537 prot_Q07560 [cytoplasm] -> H+ [mitochondrial membrane] + CMP [mitochondrial membrane] + cardiolipin (1-16:0, 2-18:1, 3-16:0, 4-16:1) [mitochondrial membrane]
   Genes: CRD1

1120. CL (1-16:0, 2-18:1, 3-16:0, 4-16:1) phospholipase (1-position), mitochondrial membrane (No1) (r_2596No1)
   H2O [mitochondrial membrane] + cardiolipin (1-16:0, 2-18:1, 3-16:0, 4-16:1) [mitochondrial membrane] + 1.7253e-06 prot_P53264 [cytoplasm] -> H+ [mitochondrial membrane] + palmitate [mitochondrial membrane] + monolysocardiolipin (2-18:1, 3-16:0, 4-16:1) [mitochondrial membrane]
   Genes: CLD1

1121. CL (1-16:0, 2-18:1, 3-16:0, 4-16:1) phospholipase (3-position), mitochondrial membrane (No1) (r_2614No1)
   H2O [mitochondrial membrane] + cardiolipin (1-16:0, 2-18:1, 3-16:0, 4-16:1) [mitochondrial membrane] + 1.7253e-06 prot_P53264 [cytoplasm] -> H+ [mitochondrial membrane] + palmitate [mitochondrial membrane] + monolysocardiolipin (1-16:0, 2-18:1, 4-16:1) [mitochondrial membrane]
   Genes: CLD1

1122. CL synthase (1-16:1, 2-18:1, 3-16:0, 4-16:1), mitochondrial membrane (No1) (r_2578No1)
   CDP-diacylglycerol (1-16:1, 2-18:1) [mitochondrial membrane] + phosphatidylglycerol (1-16:0, 2-16:1) [mitochondrial membrane] + 0.13537 prot_Q07560 [cytoplasm] -> H+ [mitochondrial membrane] + CMP [mitochondrial membrane] + cardiolipin (1-16:1, 2-18:1, 3-16:0, 4-16:1) [mitochondrial membrane]
   Genes: CRD1

1123. PG phospholipase C (1-16:0, 2-16:1), mitochondrial membrane (No1) (r_3098No1)
   H2O [mitochondrial membrane] + phosphatidylglycerol (1-16:0, 2-16:1) [mitochondrial membrane] + 1.3228e-05 prot_Q08959 [cytoplasm] -> H+ [mitochondrial membrane] + glycerol 3-phosphate [mitochondrial membrane] + diglyceride (1-16:0, 2-16:1) [mitochondrial membrane]
   Genes: PGC1

1124. phosphatidylglycerolphosphate synthase (1-16:1, 2-16:1), mitochondrial membrane (No1) (r_2537No1)
   CDP-diacylglycerol (1-16:1, 2-16:1) [mitochondrial membrane] + glycerol 3-phosphate [mitochondrial membrane] + 0.00011871 prot_P25578 [cytoplasm] -> H+ [mitochondrial membrane] + CMP [mitochondrial membrane] + 3-(3-sn-phosphatidyl)-sn-glycerol 1-phosphate (1-16:1, 2-16:1) [mitochondrial membrane]
   Genes: PGS1

1125. PGP phosphatase (1-16:1, 2-16:1), mitochondrial membrane (No1) (r_2543No1)
   3-(3-sn-phosphatidyl)-sn-glycerol 1-phosphate (1-16:1, 2-16:1) [mitochondrial membrane] + H2O [mitochondrial membrane] + 3.3347e-07 prot_P38812 [cytoplasm] -> phosphate [mitochondrial membrane] + phosphatidylglycerol (1-16:1, 2-16:1) [mitochondrial membrane]
   Genes: GEP4

1126. CL synthase (1-16:0, 2-16:1, 3-16:1, 4-16:1), mitochondrial membrane (No1) (r_2549No1)
   CDP-diacylglycerol (1-16:0, 2-16:1) [mitochondrial membrane] + phosphatidylglycerol (1-16:1, 2-16:1) [mitochondrial membrane] + 0.13537 prot_Q07560 [cytoplasm] -> H+ [mitochondrial membrane] + CMP [mitochondrial membrane] + cardiolipin (1-16:0, 2-16:1, 3-16:1, 4-16:1) [mitochondrial membrane]
   Genes: CRD1

1127. CL synthase (1-16:1, 2-16:1, 3-16:1, 4-16:1), mitochondrial membrane (No1) (r_2555No1)
   CDP-diacylglycerol (1-16:1, 2-16:1) [mitochondrial membrane] + phosphatidylglycerol (1-16:1, 2-16:1) [mitochondrial membrane] + 0.13537 prot_Q07560 [cytoplasm] -> H+ [mitochondrial membrane] + CMP [mitochondrial membrane] + cardiolipin (1-16:1, 2-16:1, 3-16:1, 4-16:1) [mitochondrial membrane]
   Genes: CRD1

1128. CL synthase (1-18:0, 2-16:1, 3-16:1, 4-16:1), mitochondrial membrane (No1) (r_2561No1)
   CDP-diacylglycerol (1-18:0, 2-16:1) [mitochondrial membrane] + phosphatidylglycerol (1-16:1, 2-16:1) [mitochondrial membrane] + 0.13537 prot_Q07560 [cytoplasm] -> H+ [mitochondrial membrane] + CMP [mitochondrial membrane] + cardiolipin (1-18:0, 2-16:1, 3-16:1, 4-16:1) [mitochondrial membrane]
   Genes: CRD1

1129. CL synthase (1-18:1, 2-16:1, 3-16:1, 4-16:1), mitochondrial membrane (No1) (r_2567No1)
   CDP-diacylglycerol (1-18:1, 2-16:1) [mitochondrial membrane] + phosphatidylglycerol (1-16:1, 2-16:1) [mitochondrial membrane] + 0.13537 prot_Q07560 [cytoplasm] -> H+ [mitochondrial membrane] + CMP [mitochondrial membrane] + cardiolipin (1-18:1, 2-16:1, 3-16:1, 4-16:1) [mitochondrial membrane]
   Genes: CRD1

1130. CL synthase (1-16:0, 2-18:1, 3-16:1, 4-16:1), mitochondrial membrane (No1) (r_2573No1)
   CDP-diacylglycerol (1-16:0, 2-18:1) [mitochondrial membrane] + phosphatidylglycerol (1-16:1, 2-16:1) [mitochondrial membrane] + 0.13537 prot_Q07560 [cytoplasm] -> H+ [mitochondrial membrane] + CMP [mitochondrial membrane] + cardiolipin (1-16:0, 2-18:1, 3-16:1, 4-16:1) [mitochondrial membrane]
   Genes: CRD1

1131. CL synthase (1-16:1, 2-18:1, 3-16:1, 4-16:1), mitochondrial membrane (No1) (r_2579No1)
   CDP-diacylglycerol (1-16:1, 2-18:1) [mitochondrial membrane] + phosphatidylglycerol (1-16:1, 2-16:1) [mitochondrial membrane] + 0.13537 prot_Q07560 [cytoplasm] -> H+ [mitochondrial membrane] + CMP [mitochondrial membrane] + cardiolipin (1-16:1, 2-18:1, 3-16:1, 4-16:1) [mitochondrial membrane]
   Genes: CRD1

1132. PG phospholipase C (1-16:1, 2-16:1), mitochondrial membrane (No1) (r_3099No1)
   H2O [mitochondrial membrane] + phosphatidylglycerol (1-16:1, 2-16:1) [mitochondrial membrane] + 1.3228e-05 prot_Q08959 [cytoplasm] -> H+ [mitochondrial membrane] + glycerol 3-phosphate [mitochondrial membrane] + diglyceride (1-16:1, 2-16:1) [mitochondrial membrane]
   Genes: PGC1

1133. phosphatidylglycerolphosphate synthase (1-18:0, 2-16:1), mitochondrial membrane (No1) (r_2538No1)
   CDP-diacylglycerol (1-18:0, 2-16:1) [mitochondrial membrane] + glycerol 3-phosphate [mitochondrial membrane] + 0.00011871 prot_P25578 [cytoplasm] -> H+ [mitochondrial membrane] + CMP [mitochondrial membrane] + 3-(3-sn-phosphatidyl)-sn-glycerol 1-phosphate (1-18:0, 2-16:1) [mitochondrial membrane]
   Genes: PGS1

1134. PGP phosphatase (1-18:0, 2-16:1), mitochondrial membrane (No1) (r_2544No1)
   3-(3-sn-phosphatidyl)-sn-glycerol 1-phosphate (1-18:0, 2-16:1) [mitochondrial membrane] + H2O [mitochondrial membrane] + 3.3347e-07 prot_P38812 [cytoplasm] -> phosphate [mitochondrial membrane] + phosphatidylglycerol (1-18:0, 2-16:1) [mitochondrial membrane]
   Genes: GEP4

1135. CL synthase (1-16:0, 2-16:1, 3-18:0, 4-16:1), mitochondrial membrane (No1) (r_2550No1)
   CDP-diacylglycerol (1-16:0, 2-16:1) [mitochondrial membrane] + phosphatidylglycerol (1-18:0, 2-16:1) [mitochondrial membrane] + 0.13537 prot_Q07560 [cytoplasm] -> H+ [mitochondrial membrane] + CMP [mitochondrial membrane] + cardiolipin (1-16:0, 2-16:1, 3-18:0, 4-16:1) [mitochondrial membrane]
   Genes: CRD1

1136. CL (1-16:0, 2-16:1, 3-18:0, 4-16:1) phospholipase (1-position), mitochondrial membrane (No1) (r_2586No1)
   H2O [mitochondrial membrane] + cardiolipin (1-16:0, 2-16:1, 3-18:0, 4-16:1) [mitochondrial membrane] + 1.7253e-06 prot_P53264 [cytoplasm] -> H+ [mitochondrial membrane] + palmitate [mitochondrial membrane] + monolysocardiolipin (2-16:1, 3-18:0, 4-16:1) [mitochondrial membrane]
   Genes: CLD1

1137. CL (1-16:0, 2-16:1, 3-18:0, 4-16:1) phospholipase (3-position), mitochondrial membrane (No1) (r_2603No1)
   H2O [mitochondrial membrane] + cardiolipin (1-16:0, 2-16:1, 3-18:0, 4-16:1) [mitochondrial membrane] + 1.7253e-06 prot_P53264 [cytoplasm] -> H+ [mitochondrial membrane] + stearate [mitochondrial membrane] + monolysocardiolipin (1-16:0, 2-16:1, 4-16:1) [mitochondrial membrane]
   Genes: CLD1

1138. CL synthase (1-16:1, 2-16:1, 3-18:0, 4-16:1), mitochondrial membrane (No1) (r_2556No1)
   CDP-diacylglycerol (1-16:1, 2-16:1) [mitochondrial membrane] + phosphatidylglycerol (1-18:0, 2-16:1) [mitochondrial membrane] + 0.13537 prot_Q07560 [cytoplasm] -> H+ [mitochondrial membrane] + CMP [mitochondrial membrane] + cardiolipin (1-16:1, 2-16:1, 3-18:0, 4-16:1) [mitochondrial membrane]
   Genes: CRD1

1139. CL synthase (1-18:0, 2-16:1, 3-18:0, 4-16:1), mitochondrial membrane (No1) (r_2562No1)
   CDP-diacylglycerol (1-18:0, 2-16:1) [mitochondrial membrane] + phosphatidylglycerol (1-18:0, 2-16:1) [mitochondrial membrane] + 0.13537 prot_Q07560 [cytoplasm] -> H+ [mitochondrial membrane] + CMP [mitochondrial membrane] + cardiolipin (1-18:0, 2-16:1, 3-18:0, 4-16:1) [mitochondrial membrane]
   Genes: CRD1

1140. CL (1-18:0, 2-16:1, 3-18:0, 4-16:1) phospholipase (1-position), mitochondrial membrane (No1) (r_2592No1)
   H2O [mitochondrial membrane] + cardiolipin (1-18:0, 2-16:1, 3-18:0, 4-16:1) [mitochondrial membrane] + 1.7253e-06 prot_P53264 [cytoplasm] -> H+ [mitochondrial membrane] + monolysocardiolipin (2-16:1, 3-18:0, 4-16:1) [mitochondrial membrane] + stearate [mitochondrial membrane]
   Genes: CLD1

1141. CL (1-18:0, 2-16:1, 3-18:0, 4-16:1) phospholipase (3-position), mitochondrial membrane (No1) (r_2609No1)
   H2O [mitochondrial membrane] + cardiolipin (1-18:0, 2-16:1, 3-18:0, 4-16:1) [mitochondrial membrane] + 1.7253e-06 prot_P53264 [cytoplasm] -> H+ [mitochondrial membrane] + stearate [mitochondrial membrane] + monolysocardiolipin (1-18:0, 2-16:1, 4-16:1) [mitochondrial membrane]
   Genes: CLD1

1142. CL synthase (1-18:1, 2-16:1, 3-18:0, 4-16:1), mitochondrial membrane (No1) (r_2568No1)
   CDP-diacylglycerol (1-18:1, 2-16:1) [mitochondrial membrane] + phosphatidylglycerol (1-18:0, 2-16:1) [mitochondrial membrane] + 0.13537 prot_Q07560 [cytoplasm] -> H+ [mitochondrial membrane] + CMP [mitochondrial membrane] + cardiolipin (1-18:1, 2-16:1, 3-18:0, 4-16:1) [mitochondrial membrane]
   Genes: CRD1

1143. CL synthase (1-16:0, 2-18:1, 3-18:0, 4-16:1), mitochondrial membrane (No1) (r_2574No1)
   CDP-diacylglycerol (1-16:0, 2-18:1) [mitochondrial membrane] + phosphatidylglycerol (1-18:0, 2-16:1) [mitochondrial membrane] + 0.13537 prot_Q07560 [cytoplasm] -> H+ [mitochondrial membrane] + CMP [mitochondrial membrane] + cardiolipin (1-16:0, 2-18:1, 3-18:0, 4-16:1) [mitochondrial membrane]
   Genes: CRD1

1144. CL (1-16:0, 2-18:1, 3-18:0, 4-16:1) phospholipase (1-position), mitochondrial membrane (No1) (r_2598No1)
   H2O [mitochondrial membrane] + cardiolipin (1-16:0, 2-18:1, 3-18:0, 4-16:1) [mitochondrial membrane] + 1.7253e-06 prot_P53264 [cytoplasm] -> H+ [mitochondrial membrane] + palmitate [mitochondrial membrane] + monolysocardiolipin (2-18:1, 3-18:0, 4-16:1) [mitochondrial membrane]
   Genes: CLD1

1145. CL (1-16:0, 2-18:1, 3-18:0, 4-16:1) phospholipase (3-position), mitochondrial membrane (No1) (r_2615No1)
   H2O [mitochondrial membrane] + cardiolipin (1-16:0, 2-18:1, 3-18:0, 4-16:1) [mitochondrial membrane] + 1.7253e-06 prot_P53264 [cytoplasm] -> H+ [mitochondrial membrane] + stearate [mitochondrial membrane] + monolysocardiolipin (1-16:0, 2-18:1, 4-16:1) [mitochondrial membrane]
   Genes: CLD1

1146. CL synthase (1-16:1, 2-18:1, 3-18:0, 4-16:1), mitochondrial membrane (No1) (r_2580No1)
   CDP-diacylglycerol (1-16:1, 2-18:1) [mitochondrial membrane] + phosphatidylglycerol (1-18:0, 2-16:1) [mitochondrial membrane] + 0.13537 prot_Q07560 [cytoplasm] -> H+ [mitochondrial membrane] + CMP [mitochondrial membrane] + cardiolipin (1-16:1, 2-18:1, 3-18:0, 4-16:1) [mitochondrial membrane]
   Genes: CRD1

1147. PG phospholipase C (1-18:0, 2-16:1), mitochondrial membrane (No1) (r_3100No1)
   H2O [mitochondrial membrane] + phosphatidylglycerol (1-18:0, 2-16:1) [mitochondrial membrane] + 1.3228e-05 prot_Q08959 [cytoplasm] -> H+ [mitochondrial membrane] + glycerol 3-phosphate [mitochondrial membrane] + diglyceride (1-18:0, 2-16:1) [mitochondrial membrane]
   Genes: PGC1

1148. phosphatidylglycerolphosphate synthase (1-18:1, 2-16:1), mitochondrial membrane (No1) (r_2539No1)
   CDP-diacylglycerol (1-18:1, 2-16:1) [mitochondrial membrane] + glycerol 3-phosphate [mitochondrial membrane] + 0.00011871 prot_P25578 [cytoplasm] -> H+ [mitochondrial membrane] + CMP [mitochondrial membrane] + 3-(3-sn-phosphatidyl)-sn-glycerol 1-phosphate (1-18:1, 2-16:1) [mitochondrial membrane]
   Genes: PGS1

1149. PGP phosphatase (1-18:1, 2-16:1), mitochondrial membrane (No1) (r_2545No1)
   3-(3-sn-phosphatidyl)-sn-glycerol 1-phosphate (1-18:1, 2-16:1) [mitochondrial membrane] + H2O [mitochondrial membrane] + 3.3347e-07 prot_P38812 [cytoplasm] -> phosphate [mitochondrial membrane] + phosphatidylglycerol (1-18:1, 2-16:1) [mitochondrial membrane]
   Genes: GEP4

1150. CL synthase (1-16:0, 2-16:1, 3-18:1, 4-16:1), mitochondrial membrane (No1) (r_2551No1)
   CDP-diacylglycerol (1-16:0, 2-16:1) [mitochondrial membrane] + phosphatidylglycerol (1-18:1, 2-16:1) [mitochondrial membrane] + 0.13537 prot_Q07560 [cytoplasm] -> H+ [mitochondrial membrane] + CMP [mitochondrial membrane] + cardiolipin (1-16:0, 2-16:1, 3-18:1, 4-16:1) [mitochondrial membrane]
   Genes: CRD1

1151. CL synthase (1-16:1, 2-16:1, 3-18:1, 4-16:1), mitochondrial membrane (No1) (r_2557No1)
   CDP-diacylglycerol (1-16:1, 2-16:1) [mitochondrial membrane] + phosphatidylglycerol (1-18:1, 2-16:1) [mitochondrial membrane] + 0.13537 prot_Q07560 [cytoplasm] -> H+ [mitochondrial membrane] + CMP [mitochondrial membrane] + cardiolipin (1-16:1, 2-16:1, 3-18:1, 4-16:1) [mitochondrial membrane]
   Genes: CRD1

1152. CL synthase (1-18:0, 2-16:1, 3-18:1, 4-16:1), mitochondrial membrane (No1) (r_2563No1)
   CDP-diacylglycerol (1-18:0, 2-16:1) [mitochondrial membrane] + phosphatidylglycerol (1-18:1, 2-16:1) [mitochondrial membrane] + 0.13537 prot_Q07560 [cytoplasm] -> H+ [mitochondrial membrane] + CMP [mitochondrial membrane] + cardiolipin (1-18:0, 2-16:1, 3-18:1, 4-16:1) [mitochondrial membrane]
   Genes: CRD1

1153. CL synthase (1-18:1, 2-16:1, 3-18:1, 4-16:1), mitochondrial membrane (No1) (r_2569No1)
   CDP-diacylglycerol (1-18:1, 2-16:1) [mitochondrial membrane] + phosphatidylglycerol (1-18:1, 2-16:1) [mitochondrial membrane] + 0.13537 prot_Q07560 [cytoplasm] -> H+ [mitochondrial membrane] + CMP [mitochondrial membrane] + cardiolipin (1-18:1, 2-16:1, 3-18:1, 4-16:1) [mitochondrial membrane]
   Genes: CRD1

1154. CL synthase (1-16:0, 2-18:1, 3-18:1, 4-16:1), mitochondrial membrane (No1) (r_2575No1)
   CDP-diacylglycerol (1-16:0, 2-18:1) [mitochondrial membrane] + phosphatidylglycerol (1-18:1, 2-16:1) [mitochondrial membrane] + 0.13537 prot_Q07560 [cytoplasm] -> H+ [mitochondrial membrane] + CMP [mitochondrial membrane] + cardiolipin (1-16:0, 2-18:1, 3-18:1, 4-16:1) [mitochondrial membrane]
   Genes: CRD1

1155. CL synthase (1-16:1, 2-18:1, 3-18:1, 4-16:1), mitochondrial membrane (No1) (r_2581No1)
   CDP-diacylglycerol (1-16:1, 2-18:1) [mitochondrial membrane] + phosphatidylglycerol (1-18:1, 2-16:1) [mitochondrial membrane] + 0.13537 prot_Q07560 [cytoplasm] -> H+ [mitochondrial membrane] + CMP [mitochondrial membrane] + cardiolipin (1-16:1, 2-18:1, 3-18:1, 4-16:1) [mitochondrial membrane]
   Genes: CRD1

1156. PG phospholipase C (1-18:1, 2-16:1), mitochondrial membrane (No1) (r_3101No1)
   H2O [mitochondrial membrane] + phosphatidylglycerol (1-18:1, 2-16:1) [mitochondrial membrane] + 1.3228e-05 prot_Q08959 [cytoplasm] -> H+ [mitochondrial membrane] + glycerol 3-phosphate [mitochondrial membrane] + diglyceride (1-18:1, 2-16:1) [mitochondrial membrane]
   Genes: PGC1

1157. phosphatidylglycerolphosphate synthase (1-16:0, 2-18:1), mitochondrial membrane (No1) (r_2540No1)
   CDP-diacylglycerol (1-16:0, 2-18:1) [mitochondrial membrane] + glycerol 3-phosphate [mitochondrial membrane] + 0.00011871 prot_P25578 [cytoplasm] -> H+ [mitochondrial membrane] + CMP [mitochondrial membrane] + 3-(3-sn-phosphatidyl)-sn-glycerol 1-phosphate (1-16:0, 2-18:1) [mitochondrial membrane]
   Genes: PGS1

1158. PGP phosphatase (1-16:0, 2-18:1), mitochondrial membrane (No1) (r_2546No1)
   3-(3-sn-phosphatidyl)-sn-glycerol 1-phosphate (1-16:0, 2-18:1) [mitochondrial membrane] + H2O [mitochondrial membrane] + 3.3347e-07 prot_P38812 [cytoplasm] -> phosphate [mitochondrial membrane] + phosphatidylglycerol (1-16:0, 2-18:1) [mitochondrial membrane]
   Genes: GEP4

1159. CL synthase (1-16:0, 2-16:1, 3-16:0, 4-18:1), mitochondrial membrane (No1) (r_2552No1)
   CDP-diacylglycerol (1-16:0, 2-16:1) [mitochondrial membrane] + phosphatidylglycerol (1-16:0, 2-18:1) [mitochondrial membrane] + 0.13537 prot_Q07560 [cytoplasm] -> H+ [mitochondrial membrane] + CMP [mitochondrial membrane] + cardiolipin (1-16:0, 2-16:1, 3-16:0, 4-18:1) [mitochondrial membrane]
   Genes: CRD1

1160. CL (1-16:0, 2-16:1, 3-16:0, 4-18:1) phospholipase (1-position), mitochondrial membrane (No1) (r_2588No1)
   H2O [mitochondrial membrane] + cardiolipin (1-16:0, 2-16:1, 3-16:0, 4-18:1) [mitochondrial membrane] + 1.7253e-06 prot_P53264 [cytoplasm] -> H+ [mitochondrial membrane] + palmitate [mitochondrial membrane] + monolysocardiolipin (2-16:1, 3-16:0, 4-18:1) [mitochondrial membrane]
   Genes: CLD1

1161. CL (1-16:0, 2-16:1, 3-16:0, 4-18:1) phospholipase (3-position), mitochondrial membrane (No1) (r_2604No1)
   H2O [mitochondrial membrane] + cardiolipin (1-16:0, 2-16:1, 3-16:0, 4-18:1) [mitochondrial membrane] + 1.7253e-06 prot_P53264 [cytoplasm] -> H+ [mitochondrial membrane] + palmitate [mitochondrial membrane] + monolysocardiolipin (1-16:0, 2-16:1, 4-18:1) [mitochondrial membrane]
   Genes: CLD1

1162. CL synthase (1-16:1, 2-16:1, 3-16:0, 4-18:1), mitochondrial membrane (No1) (r_2558No1)
   CDP-diacylglycerol (1-16:1, 2-16:1) [mitochondrial membrane] + phosphatidylglycerol (1-16:0, 2-18:1) [mitochondrial membrane] + 0.13537 prot_Q07560 [cytoplasm] -> H+ [mitochondrial membrane] + CMP [mitochondrial membrane] + cardiolipin (1-16:1, 2-16:1, 3-16:0, 4-18:1) [mitochondrial membrane]
   Genes: CRD1

1163. CL synthase (1-18:0, 2-16:1, 3-16:0, 4-18:1), mitochondrial membrane (No1) (r_2564No1)
   CDP-diacylglycerol (1-18:0, 2-16:1) [mitochondrial membrane] + phosphatidylglycerol (1-16:0, 2-18:1) [mitochondrial membrane] + 0.13537 prot_Q07560 [cytoplasm] -> H+ [mitochondrial membrane] + CMP [mitochondrial membrane] + cardiolipin (1-18:0, 2-16:1, 3-16:0, 4-18:1) [mitochondrial membrane]
   Genes: CRD1

1164. CL (1-18:0, 2-16:1, 3-16:0, 4-18:1) phospholipase (1-position), mitochondrial membrane (No1) (r_2594No1)
   H2O [mitochondrial membrane] + cardiolipin (1-18:0, 2-16:1, 3-16:0, 4-18:1) [mitochondrial membrane] + 1.7253e-06 prot_P53264 [cytoplasm] -> H+ [mitochondrial membrane] + monolysocardiolipin (2-16:1, 3-16:0, 4-18:1) [mitochondrial membrane] + stearate [mitochondrial membrane]
   Genes: CLD1

1165. CL (1-18:0, 2-16:1, 3-16:0, 4-18:1) phospholipase (3-position), mitochondrial membrane (No1) (r_2610No1)
   H2O [mitochondrial membrane] + cardiolipin (1-18:0, 2-16:1, 3-16:0, 4-18:1) [mitochondrial membrane] + 1.7253e-06 prot_P53264 [cytoplasm] -> H+ [mitochondrial membrane] + palmitate [mitochondrial membrane] + monolysocardiolipin (1-18:0, 2-16:1, 4-18:1) [mitochondrial membrane]
   Genes: CLD1

1166. CL synthase (1-18:1, 2-16:1, 3-16:0, 4-18:1), mitochondrial membrane (No1) (r_2570No1)
   CDP-diacylglycerol (1-18:1, 2-16:1) [mitochondrial membrane] + phosphatidylglycerol (1-16:0, 2-18:1) [mitochondrial membrane] + 0.13537 prot_Q07560 [cytoplasm] -> H+ [mitochondrial membrane] + CMP [mitochondrial membrane] + cardiolipin (1-18:1, 2-16:1, 3-16:0, 4-18:1) [mitochondrial membrane]
   Genes: CRD1

1167. CL synthase (1-16:0, 2-18:1, 3-16:0, 4-18:1), mitochondrial membrane (No1) (r_2576No1)
   CDP-diacylglycerol (1-16:0, 2-18:1) [mitochondrial membrane] + phosphatidylglycerol (1-16:0, 2-18:1) [mitochondrial membrane] + 0.13537 prot_Q07560 [cytoplasm] -> H+ [mitochondrial membrane] + CMP [mitochondrial membrane] + cardiolipin (1-16:0, 2-18:1, 3-16:0, 4-18:1) [mitochondrial membrane]
   Genes: CRD1

1168. CL (1-16:0, 2-18:1, 3-16:0, 4-18:1) phospholipase (1-position), mitochondrial membrane (No1) (r_2600No1)
   H2O [mitochondrial membrane] + cardiolipin (1-16:0, 2-18:1, 3-16:0, 4-18:1) [mitochondrial membrane] + 1.7253e-06 prot_P53264 [cytoplasm] -> H+ [mitochondrial membrane] + palmitate [mitochondrial membrane] + monolysocardiolipin (2-18:1, 3-16:0, 4-18:1) [mitochondrial membrane]
   Genes: CLD1

1169. CL (1-16:0, 2-18:1, 3-16:0, 4-18:1) phospholipase (3-position), mitochondrial membrane (No1) (r_2616No1)
   H2O [mitochondrial membrane] + cardiolipin (1-16:0, 2-18:1, 3-16:0, 4-18:1) [mitochondrial membrane] + 1.7253e-06 prot_P53264 [cytoplasm] -> H+ [mitochondrial membrane] + palmitate [mitochondrial membrane] + monolysocardiolipin (1-16:0, 2-18:1, 4-18:1) [mitochondrial membrane]
   Genes: CLD1

1170. CL synthase (1-16:1, 2-18:1, 3-16:0, 4-18:1), mitochondrial membrane (No1) (r_2582No1)
   CDP-diacylglycerol (1-16:1, 2-18:1) [mitochondrial membrane] + phosphatidylglycerol (1-16:0, 2-18:1) [mitochondrial membrane] + 0.13537 prot_Q07560 [cytoplasm] -> H+ [mitochondrial membrane] + CMP [mitochondrial membrane] + cardiolipin (1-16:1, 2-18:1, 3-16:0, 4-18:1) [mitochondrial membrane]
   Genes: CRD1

1171. PG phospholipase C (1-16:0, 2-18:1), mitochondrial membrane (No1) (r_3102No1)
   H2O [mitochondrial membrane] + phosphatidylglycerol (1-16:0, 2-18:1) [mitochondrial membrane] + 1.3228e-05 prot_Q08959 [cytoplasm] -> H+ [mitochondrial membrane] + glycerol 3-phosphate [mitochondrial membrane] + diglyceride (1-16:0, 2-18:1) [mitochondrial membrane]
   Genes: PGC1

1172. phosphatidylglycerolphosphate synthase (1-16:1, 2-18:1), mitochondrial membrane (No1) (r_2541No1)
   CDP-diacylglycerol (1-16:1, 2-18:1) [mitochondrial membrane] + glycerol 3-phosphate [mitochondrial membrane] + 0.00011871 prot_P25578 [cytoplasm] -> H+ [mitochondrial membrane] + CMP [mitochondrial membrane] + 3-(3-sn-phosphatidyl)-sn-glycerol 1-phosphate (1-16:1, 2-18:1) [mitochondrial membrane]
   Genes: PGS1

1173. PGP phosphatase (1-16:1, 2-18:1), mitochondrial membrane (No1) (r_2547No1)
   3-(3-sn-phosphatidyl)-sn-glycerol 1-phosphate (1-16:1, 2-18:1) [mitochondrial membrane] + H2O [mitochondrial membrane] + 3.3347e-07 prot_P38812 [cytoplasm] -> phosphate [mitochondrial membrane] + phosphatidylglycerol (1-16:1, 2-18:1) [mitochondrial membrane]
   Genes: GEP4

1174. CL synthase (1-16:0, 2-16:1, 3-16:1, 4-18:1), mitochondrial membrane (No1) (r_2553No1)
   CDP-diacylglycerol (1-16:0, 2-16:1) [mitochondrial membrane] + phosphatidylglycerol (1-16:1, 2-18:1) [mitochondrial membrane] + 0.13537 prot_Q07560 [cytoplasm] -> H+ [mitochondrial membrane] + CMP [mitochondrial membrane] + cardiolipin (1-16:0, 2-16:1, 3-16:1, 4-18:1) [mitochondrial membrane]
   Genes: CRD1

1175. CL synthase (1-16:1, 2-16:1, 3-16:1, 4-18:1), mitochondrial membrane (No1) (r_2559No1)
   CDP-diacylglycerol (1-16:1, 2-16:1) [mitochondrial membrane] + phosphatidylglycerol (1-16:1, 2-18:1) [mitochondrial membrane] + 0.13537 prot_Q07560 [cytoplasm] -> H+ [mitochondrial membrane] + CMP [mitochondrial membrane] + cardiolipin (1-16:1, 2-16:1, 3-16:1, 4-18:1) [mitochondrial membrane]
   Genes: CRD1

1176. CL synthase (1-18:0, 2-16:1, 3-16:1, 4-18:1), mitochondrial membrane (No1) (r_2565No1)
   CDP-diacylglycerol (1-18:0, 2-16:1) [mitochondrial membrane] + phosphatidylglycerol (1-16:1, 2-18:1) [mitochondrial membrane] + 0.13537 prot_Q07560 [cytoplasm] -> H+ [mitochondrial membrane] + CMP [mitochondrial membrane] + cardiolipin (1-18:0, 2-16:1, 3-16:1, 4-18:1) [mitochondrial membrane]
   Genes: CRD1

1177. CL synthase (1-18:1, 2-16:1, 3-16:1, 4-18:1), mitochondrial membrane (No1) (r_2571No1)
   CDP-diacylglycerol (1-18:1, 2-16:1) [mitochondrial membrane] + phosphatidylglycerol (1-16:1, 2-18:1) [mitochondrial membrane] + 0.13537 prot_Q07560 [cytoplasm] -> H+ [mitochondrial membrane] + CMP [mitochondrial membrane] + cardiolipin (1-18:1, 2-16:1, 3-16:1, 4-18:1) [mitochondrial membrane]
   Genes: CRD1

1178. CL synthase (1-16:0, 2-18:1, 3-16:1, 4-18:1), mitochondrial membrane (No1) (r_2577No1)
   CDP-diacylglycerol (1-16:0, 2-18:1) [mitochondrial membrane] + phosphatidylglycerol (1-16:1, 2-18:1) [mitochondrial membrane] + 0.13537 prot_Q07560 [cytoplasm] -> H+ [mitochondrial membrane] + CMP [mitochondrial membrane] + cardiolipin (1-16:0, 2-18:1, 3-16:1, 4-18:1) [mitochondrial membrane]
   Genes: CRD1

1179. CL synthase (1-16:1, 2-18:1, 3-16:1, 4-18:1), mitochondrial membrane (No1) (r_2583No1)
   CDP-diacylglycerol (1-16:1, 2-18:1) [mitochondrial membrane] + phosphatidylglycerol (1-16:1, 2-18:1) [mitochondrial membrane] + 0.13537 prot_Q07560 [cytoplasm] -> H+ [mitochondrial membrane] + CMP [mitochondrial membrane] + cardiolipin (1-16:1, 2-18:1, 3-16:1, 4-18:1) [mitochondrial membrane]
   Genes: CRD1

1180. PG phospholipase C (1-16:1, 2-18:1), mitochondrial membrane (No1) (r_3103No1)
   H2O [mitochondrial membrane] + phosphatidylglycerol (1-16:1, 2-18:1) [mitochondrial membrane] + 1.3228e-05 prot_Q08959 [cytoplasm] -> H+ [mitochondrial membrane] + glycerol 3-phosphate [mitochondrial membrane] + diglyceride (1-16:1, 2-18:1) [mitochondrial membrane]
   Genes: PGC1

1181. CDP-diacylglycerol synthase (1-16:0, 2-16:1), mitochondrial membrane (reversible) (No1) (r_2440_REVNo1)
   diphosphate [mitochondrial membrane] + CDP-diacylglycerol (1-16:0, 2-16:1) [mitochondrial membrane] + 3.1141e-05 prot_P38221 [cytoplasm] -> phosphatidate (1-16:0, 2-16:1) [mitochondrial membrane] + CTP [mitochondrial membrane] + H+ [mitochondrial membrane]
   Genes: CDS1

1182. CDP-diacylglycerol synthase (1-16:1, 2-16:1), mitochondrial membrane (No1) (r_2441No1)
   CTP [mitochondrial membrane] + H+ [mitochondrial membrane] + phosphatidate (1-16:1, 2-16:1) [mitochondrial membrane] + 3.1141e-05 prot_P38221 [cytoplasm] -> diphosphate [mitochondrial membrane] + CDP-diacylglycerol (1-16:1, 2-16:1) [mitochondrial membrane]
   Genes: CDS1

1183. CDP-diacylglycerol synthase (1-16:1, 2-16:1), mitochondrial membrane (reversible) (No1) (r_2441_REVNo1)
   diphosphate [mitochondrial membrane] + CDP-diacylglycerol (1-16:1, 2-16:1) [mitochondrial membrane] + 3.1141e-05 prot_P38221 [cytoplasm] -> CTP [mitochondrial membrane] + H+ [mitochondrial membrane] + phosphatidate (1-16:1, 2-16:1) [mitochondrial membrane]
   Genes: CDS1

1184. CDP-diacylglycerol synthase (1-18:0, 2-16:1), mitochondrial membrane (No1) (r_2442No1)
   CTP [mitochondrial membrane] + H+ [mitochondrial membrane] + phosphatidate (1-18:0, 2-16:1) [mitochondrial membrane] + 3.1141e-05 prot_P38221 [cytoplasm] -> diphosphate [mitochondrial membrane] + CDP-diacylglycerol (1-18:0, 2-16:1) [mitochondrial membrane]
   Genes: CDS1

1185. CDP-diacylglycerol synthase (1-18:0, 2-16:1), mitochondrial membrane (reversible) (No1) (r_2442_REVNo1)
   diphosphate [mitochondrial membrane] + CDP-diacylglycerol (1-18:0, 2-16:1) [mitochondrial membrane] + 3.1141e-05 prot_P38221 [cytoplasm] -> CTP [mitochondrial membrane] + H+ [mitochondrial membrane] + phosphatidate (1-18:0, 2-16:1) [mitochondrial membrane]
   Genes: CDS1

1186. CDP-diacylglycerol synthase (1-18:1, 2-16:1), mitochondrial membrane (No1) (r_2443No1)
   CTP [mitochondrial membrane] + H+ [mitochondrial membrane] + phosphatidate (1-18:1, 2-16:1) [mitochondrial membrane] + 3.1141e-05 prot_P38221 [cytoplasm] -> diphosphate [mitochondrial membrane] + CDP-diacylglycerol (1-18:1, 2-16:1) [mitochondrial membrane]
   Genes: CDS1

1187. CDP-diacylglycerol synthase (1-18:1, 2-16:1), mitochondrial membrane (reversible) (No1) (r_2443_REVNo1)
   diphosphate [mitochondrial membrane] + CDP-diacylglycerol (1-18:1, 2-16:1) [mitochondrial membrane] + 3.1141e-05 prot_P38221 [cytoplasm] -> CTP [mitochondrial membrane] + H+ [mitochondrial membrane] + phosphatidate (1-18:1, 2-16:1) [mitochondrial membrane]
   Genes: CDS1

1188. CDP-diacylglycerol synthase (1-16:0, 2-18:1), mitochondrial membrane (No1) (r_2444No1)
   CTP [mitochondrial membrane] + H+ [mitochondrial membrane] + phosphatidate (1-16:0, 2-18:1) [mitochondrial membrane] + 3.1141e-05 prot_P38221 [cytoplasm] -> diphosphate [mitochondrial membrane] + CDP-diacylglycerol (1-16:0, 2-18:1) [mitochondrial membrane]
   Genes: CDS1

1189. CDP-diacylglycerol synthase (1-16:0, 2-18:1), mitochondrial membrane (reversible) (No1) (r_2444_REVNo1)
   diphosphate [mitochondrial membrane] + CDP-diacylglycerol (1-16:0, 2-18:1) [mitochondrial membrane] + 3.1141e-05 prot_P38221 [cytoplasm] -> CTP [mitochondrial membrane] + H+ [mitochondrial membrane] + phosphatidate (1-16:0, 2-18:1) [mitochondrial membrane]
   Genes: CDS1

1190. CDP-diacylglycerol synthase (1-16:1, 2-18:1), mitochondrial membrane (No1) (r_2445No1)
   CTP [mitochondrial membrane] + H+ [mitochondrial membrane] + phosphatidate (1-16:1, 2-18:1) [mitochondrial membrane] + 3.1141e-05 prot_P38221 [cytoplasm] -> diphosphate [mitochondrial membrane] + CDP-diacylglycerol (1-16:1, 2-18:1) [mitochondrial membrane]
   Genes: CDS1

1191. CDP-diacylglycerol synthase (1-16:1, 2-18:1), mitochondrial membrane (reversible) (No1) (r_2445_REVNo1)
   diphosphate [mitochondrial membrane] + CDP-diacylglycerol (1-16:1, 2-18:1) [mitochondrial membrane] + 3.1141e-05 prot_P38221 [cytoplasm] -> CTP [mitochondrial membrane] + H+ [mitochondrial membrane] + phosphatidate (1-16:1, 2-18:1) [mitochondrial membrane]
   Genes: CDS1